Organism: Antarcticimicrobium luteum. Proteins placed by automatic annotation (unreviewed entries).

Sub-pathway: 2-oxobutanoate from L-threonine
Step 1 of 1: threonine ammonia-lyase (EC 4.3.1.19). Genes: ilvA (E1832_15030, A0A4R5UYG7)
  L-threonine = 2-oxobutanoate + NH4(+) [RHEA:22108]

Sub-pathway: 2-oxobutanoate from pyruvate
Step 1 of 3: (R)-citramalate synthase (EC 2.3.3.21). Genes: E1832_05375 (A0A4R5VF15)
  pyruvate + acetyl-CoA + H2O = (3R)-citramalate + CoA + H(+) [RHEA:19045]

Sub-pathway: L-isoleucine from 2-oxobutanoate
Step 1 of 4: acetolactate synthase (EC 2.2.1.6). Genes: ilvN (E1832_05200, A0A4R5VEE8), E1832_05210 (A0A4R5VEI7)
  2 pyruvate + H(+) = (2S)-2-acetolactate + CO2 [RHEA:25249]
Step 2 of 4: ketol-acid reductoisomerase (NADP(+)) (EC 1.1.1.86); ketol-acid reductoisomerase [NAD(P)(+)] (EC 1.1.1.383). Genes: ilvC (E1832_18210, A0A4R5UVC2)
  (2R)-2,3-dihydroxy-3-methylbutanoate + NADP(+) = (2S)-2-acetolactate + NADPH + H(+) [RHEA:22068]
  (2R,3R)-2,3-dihydroxy-3-methylpentanoate + NADP(+) = (S)-2-ethyl-2-hydroxy-3-oxobutanoate + NADPH + H(+) [RHEA:13493]
Step 3 of 4: dihydroxy-acid dehydratase (EC 4.2.1.9). Genes: ilvD (E1832_11210, A0A4R5V7E5), ilvD (E1832_07990, A0A4R5VC40)
  (2R,3R)-2,3-dihydroxy-3-methylpentanoate = (S)-3-methyl-2-oxopentanoate + H2O [RHEA:27694]
  (2R)-2,3-dihydroxy-3-methylbutanoate = 3-methyl-2-oxobutanoate + H2O [RHEA:24809]
Step 4 of 4: branched-chain-amino-acid transaminase (EC 2.6.1.42). Genes: ilvE (E1832_07695, A0A4R5VCJ4)
  L-leucine + 2-oxoglutarate = 4-methyl-2-oxopentanoate + L-glutamate [RHEA:18321]
  L-valine + 2-oxoglutarate = 3-methyl-2-oxobutanoate + L-glutamate [RHEA:24813]
  L-isoleucine + 2-oxoglutarate = (S)-3-methyl-2-oxopentanoate + L-glutamate [RHEA:24801]

Pathway: L-isoleucine biosynthesis (amino-acid biosynthesis) in Antarcticimicrobium luteum.
